Pathway: Propanoate metabolism - Acinetobacter corruptisaponis
KEGG pathway acot00640
Organism: Acinetobacter corruptisaponis (Prokaryotes > Bacteria > other Gammaproteobacteria > Acinetobacter)
Projected from a reference pathway through KEGG orthologs, so not all of it need apply to this organism.
Only part of this genome's gene assignments is listed here.
Class: Metabolism > Carbohydrate metabolism

[Methylcitrate cycle (module M00982, complete in this genome)]
1. Oxaloacetate + Propanoyl-CoA <=> 2-Methylcitrate. 2-Methylcitrate + CoA <=> Propanoyl-CoA + Oxaloacetate + H2O (R00931, EC 2.3.3.5). Catalysed by 2-methylcitrate synthase: prpC (QLH32_10405).
2. 2-Methylcitrate => 2-Methyl-trans-aconitate. 2-Methylcitrate <=> 2-Methyl-trans-aconitate + H2O (R11263, EC 4.2.1.117). Catalysed by 2-methylcitrate dehydratase (2-methyl-trans-aconitate forming): acnD (QLH32_10400).
3. 2-Methyl-trans-aconitate <=> (Z)-But-2-ene-1,2,3-tricarboxylate (R11264, EC 5.3.3.-). Catalysed by 2-methylaconitate isomerase: prpF (QLH32_07055).
4. (Z)-But-2-ene-1,2,3-tricarboxylate <=> (2S,3R)-3-Hydroxybutane-1,2,3-tricarboxylate. (2S,3R)-3-Hydroxybutane-1,2,3-tricarboxylate <=> (Z)-But-2-ene-1,2,3-tricarboxylate + H2O (R04425, EC 4.2.1.99). Catalysed by aconitate hydratase A / 2-methylisocitrate dehydratase: acnA (QLH32_13890).
5. (2S,3R)-3-Hydroxybutane-1,2,3-tricarboxylate <=> Succinate. (2S,3R)-3-Hydroxybutane-1,2,3-tricarboxylate <=> Pyruvate + Succinate (R00409, EC 4.1.3.30). Catalysed by methylisocitrate lyase: prpB (QLH32_10410).
6. Succinate => Fumarate. Quinone + Succinate <=> Hydroquinone + Fumarate (R02164, EC 1.3.5.1). Catalysed by succinate dehydrogenase flavoprotein subunit: sdhA (QLH32_06725); succinate dehydrogenase cytochrome b subunit: sdhC (QLH32_06735); succinate dehydrogenase membrane anchor subunit: sdhD (QLH32_06730).
7. Fumarate => (S)-Malate. (S)-Malate <=> Fumarate + H2O (R01082, EC 4.2.1.2). Catalysed by fumarate hydratase, class I: QLH32_13455; fumarate hydratase, class II: fumC (QLH32_02070).
8. (S)-Malate => Oxaloacetate. (S)-Malate + NAD+ <=> Oxaloacetate + NADH + H+ (R00342, EC 1.1.1.37). Catalysed by malate dehydrogenase: QLH32_08280.

[Further reactions]
- Propenoyl-CoA <=> 3-Hydroxypropionyl-CoA. 3-Hydroxypropionyl-CoA <=> Propenoyl-CoA + H2O (R03045, EC 4.2.1.17). Catalysed by 3-hydroxyacyl-CoA dehydrogenase / enoyl-CoA hydratase / 3-hydroxybutyryl-CoA epimerase: QLH32_07595; 3-hydroxyacyl-CoA dehydrogenase / enoyl-CoA hydratase / 3-hydroxybutyryl-CoA epimerase / enoyl-CoA isomerase: fadB (QLH32_09295).
- Propanoyl-CoA <=> Propionyladenylate. Propionyladenylate + CoA <=> AMP + Propanoyl-CoA (R00926, EC 6.2.1.1). Catalysed by acetyl-CoA synthetase: acs (QLH32_11745).
- Propionyladenylate <=> Propanoate. ATP + Propanoate <=> Diphosphate + Propionyladenylate (R01354, EC 6.2.1.1). Catalysed by acetyl-CoA synthetase: acs.
- Propanoyl phosphate <=> Propanoyl-CoA. Propanoyl-CoA + Orthophosphate <=> Propanoyl phosphate + CoA (R00921, EC 2.3.1.8). Catalysed by phosphate acetyltransferase: pta (QLH32_13470).
- Enzyme N6-(dihydrolipoyl)lysine => Enzyme N6-(lipoyl)lysine. Enzyme N6-(dihydrolipoyl)lysine + NAD+ <=> Enzyme N6-(lipoyl)lysine + NADH + H+ (R07618, EC 1.8.1.4). Catalysed by dihydrolipoyl dehydrogenase: lpdA (QLH32_06700).
- Acetyl-CoA => Malonyl-CoA. ATP + Acetyl-CoA + HCO3- <=> ADP + Orthophosphate + Malonyl-CoA (R00742, EC 6.4.1.2). Catalysed by acetyl-CoA carboxylase, biotin carboxylase subunit: accC (QLH32_02210); acetyl-CoA carboxylase carboxyl transferase subunit beta: accD (QLH32_07715); acetyl-CoA carboxylase biotin carboxyl carrier protein: accB (QLH32_02205).
- Succinate <=> Succinyl-CoA. ATP + Succinate + CoA <=> ADP + Orthophosphate + Succinyl-CoA (R00405, EC 6.2.1.5). Catalysed by succinyl-CoA synthetase alpha subunit: sucD (QLH32_06690); succinyl-CoA synthetase beta subunit: sucC (QLH32_06695).

[Modules complete in this genome]
- Methylcitrate cycle (M00982)
